Organism: Vibrio genomosp. F6 str. FF-238. Proteins placed by automatic annotation (unreviewed entries).

Sub-pathway: (S)-tetrahydrodipicolinate from L-aspartate
Step 1 of 4: aspartate kinase (EC 2.7.2.4). Genes: A130_07465 (A0A1E5CQA5), A130_16820 (A0A1E5CZ55)
  L-aspartate + ATP = 4-phospho-L-aspartate + ADP [RHEA:23776]
Step 1 of 4: aspartate kinase (EC 2.7.2.4); homoserine dehydrogenase (EC 1.1.1.3). Genes: A130_14210 (A0A1E5D2H6), A130_01430 (A0A1E5D7T8)
  L-aspartate + ATP = 4-phospho-L-aspartate + ADP [RHEA:23776]
  L-homoserine + NADP(+) = L-aspartate 4-semialdehyde + NADPH + H(+) [RHEA:15761]
  L-homoserine + NAD(+) = L-aspartate 4-semialdehyde + NADH + H(+) [RHEA:15757]
Step 2 of 4: aspartate-semialdehyde dehydrogenase (EC 1.2.1.11). Genes: asd (A130_04010, A0A1E5D1R7), asd (A130_10570, A0A1E5D8S8)
  L-aspartate 4-semialdehyde + phosphate + NADP(+) = 4-phospho-L-aspartate + NADPH + H(+) [RHEA:24284]
Step 3 of 4: 4-hydroxy-tetrahydrodipicolinate synthase (EC 4.3.3.7). Genes: dapA (A130_08565, A0A1E5CNE8)
  L-aspartate 4-semialdehyde + pyruvate = (2S,4S)-4-hydroxy-2,3,4,5-tetrahydrodipicolinate + H2O + H(+) [RHEA:34171]
Step 4 of 4: 4-hydroxy-tetrahydrodipicolinate reductase (EC 1.17.1.8). Genes: dapB (A130_01525, A0A1E5D7V2)
  (S)-2,3,4,5-tetrahydrodipicolinate + NADP(+) + H2O = (2S,4S)-4-hydroxy-2,3,4,5-tetrahydrodipicolinate + NADPH + H(+) [RHEA:35331]
  (S)-2,3,4,5-tetrahydrodipicolinate + NAD(+) + H2O = (2S,4S)-4-hydroxy-2,3,4,5-tetrahydrodipicolinate + NADH + H(+) [RHEA:35323]

Sub-pathway: LL-2,6-diaminopimelate from (S)-tetrahydrodipicolinate (succinylase route)
Step 1 of 3: 2,3,4,5-tetrahydropyridine-2,6-dicarboxylate N-succinyltransferase (EC 2.3.1.117). Genes: dapD (A130_16115, A0A1E5CYV6)
  (S)-2,3,4,5-tetrahydrodipicolinate + succinyl-CoA + H2O = (S)-2-succinylamino-6-oxoheptanedioate + CoA [RHEA:17325]
Step 3 of 3: succinyl-diaminopimelate desuccinylase (EC 3.5.1.18). Genes: dapE (A130_08545, A0A1E5CMD2)
  N-succinyl-(2S,6S)-2,6-diaminopimelate + H2O = (2S,6S)-2,6-diaminopimelate + succinate [RHEA:22608]

Sub-pathway: DL-2,6-diaminopimelate from LL-2,6-diaminopimelate
Step 1 of 1: diaminopimelate epimerase (EC 5.1.1.7). Genes: dapF (A130_08350, A0A1E5CMI7)
  (2S,6S)-2,6-diaminopimelate = meso-2,6-diaminopimelate [RHEA:15393]

Sub-pathway: L-lysine from DL-2,6-diaminopimelate
Step 1 of 1: diaminopimelate decarboxylase (EC 4.1.1.20). Genes: lysA (A130_08345, A0A1E5CMI3)
  meso-2,6-diaminopimelate + H(+) = L-lysine + CO2 [RHEA:15101]

Pathway: L-lysine biosynthesis via DAP pathway (amino-acid biosynthesis) in Vibrio genomosp. F6 str. FF-238.
